A KEGG organism pathway
Organism: Oleispira antarctica (Prokaryotes > Bacteria > other Gammaproteobacteria > Oleispira)
Projected from a reference pathway through KEGG orthologs, so not all of it need apply to this organism.

## Reactions
- Testosterone => Androstenedione. Testosterone + NAD+ <=> Androstenedione + NADH + H+ (R01836, EC 1.1.1.51). Catalysed by 3(or 17)beta-hydroxysteroid dehydrogenase: OLEAN_C32440.
- Testosterone => Androstenedione. Testosterone + NADP+ <=> Androstenedione + NADPH + H+ (R01838, EC 1.1.1.51). Catalysed by 3(or 17)beta-hydroxysteroid dehydrogenase: OLEAN_C32440.
- Epiandrosterone => 5alpha-Androstane-3,17-dione. Epiandrosterone + NAD+ <=> 5alpha-Androstane-3,17-dione + NADH + H+ (R09956, EC 1.1.1.51). Catalysed by 3(or 17)beta-hydroxysteroid dehydrogenase: OLEAN_C32440.
- Dehydroepiandrosterone => 5-Androstene-3,17-dione. Dehydroepiandrosterone + NAD+ <=> 5-Androstene-3,17-dione + NADH + H+ (R09957, EC 1.1.1.51). Catalysed by 3(or 17)beta-hydroxysteroid dehydrogenase: OLEAN_C32440.

This pathway is Steroid degradation - Oleispira antarctica.
KEGG pathway oai00984
Class: Metabolism > Xenobiotics biodegradation and metabolism
